Pathway: Valine, leucine and isoleucine biosynthesis - Entamoeba dispar
KEGG pathway edi00290
Organism: Entamoeba dispar (Eukaryotes > Protists > Amoebozoa > Entamoeba)
Derived from the reference map by orthology, which does not show that the pathway is active here.
Class: Metabolism > Amino acid metabolism

Reactions:
* 3-Methyl-2-oxobutanoic acid => L-Valine. L-Valine + 2-Oxoglutarate <=> 3-Methyl-2-oxobutanoic acid + L-Glutamate (R01214, EC 2.6.1.42). Catalysed by branched-chain amino acid aminotransferase: EDI_168430.
* (S)-3-Methyl-2-oxopentanoic acid => L-Isoleucine. L-Isoleucine + 2-Oxoglutarate <=> (S)-3-Methyl-2-oxopentanoic acid + L-Glutamate (R02199, EC 2.6.1.42). Catalysed by branched-chain amino acid aminotransferase: EDI_168430.
* L-Threonine => 2-Oxobutanoate. L-Threonine <=> 2-Oxobutanoate + Ammonia (R00996, EC 4.3.1.19). Catalysed by threonine dehydratase: EDI_127850, EDI_012350.
* L-Leucine <=> 4-Methyl-2-oxopentanoate. L-Leucine + 2-Oxoglutarate <=> 4-Methyl-2-oxopentanoate + L-Glutamate (R01090, EC 2.6.1.42). Catalysed by branched-chain amino acid aminotransferase: EDI_168430.
